ADP-L-glycero-beta-D-manno-heptose biosynthesis in Nitrospira japonica

Class: Nucleotide-sugar biosynthesis. Proteins placed by automatic annotation (unreviewed entries).

Sub-pathway: ADP-L-glycero-beta-D-manno-heptose from D-glycero-beta-D-manno-heptose 7-phosphate
Step 4 of 4: ADP-glyceromanno-heptose 6-epimerase (EC 5.1.3.20). Genes: hldD (NSJP_1673, A0A1W1I4D9)
  ADP-D-glycero-beta-D-manno-heptose = ADP-L-glycero-beta-D-manno-heptose [RHEA:17577]
